Organism: Utricularia gibba
Source: MapMan bin assignment (PLAZA 5.0)

Genes assigned to this bin (1):
- unitig_37.g12163

MapMan bin: External stimuli response > pathogen > effector-triggered immunity (ETI) network > immunity suppressor protein (SOBER/TIPSY)
Identifier: 26.9.2.6
Parent bin: External stimuli response > pathogen > effector-triggered immunity (ETI) network
